CRISPR-Cas system in Desulfohalobium retbaense DSM 5692

Genome GCF_000024325.1 (Thermodesulfobacteriota); 4 of 46 orthologous groups present.

- Cas3, CRISPR-Cas type I system-associated endonuclease/helicase Cas3 (COG1203): DRET_RS08075 (WP_015752049.1, 780 aa)
- Cas8g1, CRISPR-Cas system type I-G effector complex large subunit Cas8g1 (COG5944): DRET_RS08080 (WP_015752050.1, 785 aa)
- Csb1gr7, CRISPR-Cas system type I-G effector complex subunit Csb1, RAMP superfamily Cas7 group (COG5945): DRET_RS08085 (WP_015752051.1, 327 aa)
- Csb5gr5, CRISPR-Cas system type I-G effector complex subunit Csb5, RAMP superfamily Cas5 group (COG5946): DRET_RS08090 (WP_015752052.1, 478 aa)
Not found in this genome: Csm5 (COG1332), Cmr4 (COG1336), Csm3 (COG1337), Cas2 (COG1343), Cas10 (COG1353), Cmr1 (COG1367), Csm2 (COG1421), Cas4 (COG1468), Csx1 (COG1517), Cas1 (COG1518), Csm4 (COG1567), Cas6 (COG1583), Cmr6 (COG1604), Cas5 (COG1688), Cmr3 (COG1769), Cas7 (COG1857), Cas3 (COG2254), Cmr5 (COG3337), Csa3 (COG3415), Cas9 (COG3513), Cas7 (COG3649), Csm6 (COG4006), Cas4 (COG4343), Cas6a (COG5551), Cas10d (COG5930), Cas12a (COG5931), Cas3f (COG5932), Cas5f (COG5933), Cas6e (COG5934), Cas6f (COG5935), Cas7f (COG5936), Cas8a4 (COG5937), Cas8b1 (COG5938), Cas8b2 (COG5939), Cas8b3 (COG5940), Cas8c (COG5941), Cas8e (COG5942), Cas8f (COG5943), Csc1gr5 (COG5947), Csc2gr7 (COG5948), Cse2gr11 (COG5949), Csx10gr5 (COG5950)
